Pathway: Purine metabolism - Staphylococcus pettenkoferi
KEGG pathway spet00230
Organism: Staphylococcus pettenkoferi (Prokaryotes > Bacteria > Bacilli > Staphylococcus)
Derived from the reference map by orthology, which does not show that the pathway is active here.
Class: Metabolism > Nucleotide metabolism

## De novo purine biosynthesis, PRPP + glutamine => IMP (module M00048, complete in this genome)
1. 5-Phospho-alpha-D-ribose 1-diphosphate + L-Glutamine => 5-Phosphoribosylamine. 5-Phosphoribosylamine + Diphosphate + L-Glutamate <=> L-Glutamine + 5-Phospho-alpha-D-ribose 1-diphosphate + H2O (R01072, EC 2.4.2.14). Catalysed by amidophosphoribosyltransferase: CEP67_00185.
2. 5-Phosphoribosylamine => 5'-Phosphoribosylglycinamide. ATP + 5-Phosphoribosylamine + Glycine <=> ADP + Orthophosphate + 5'-Phosphoribosylglycinamide (R04144, EC 6.3.4.13). Catalysed by phosphoribosylamine---glycine ligase: CEP67_00205.
3. 5'-Phosphoribosylglycinamide => 5'-Phosphoribosyl-N-formylglycinamide. 10-Formyltetrahydrofolate + 5'-Phosphoribosylglycinamide <=> Tetrahydrofolate + 5'-Phosphoribosyl-N-formylglycinamide (R04325, EC 2.1.2.2). Catalysed by phosphoribosylglycinamide formyltransferase 1: purN (CEP67_00195).
4. 5'-Phosphoribosyl-N-formylglycinamide => 2-(Formamido)-N1-(5'-phosphoribosyl)acetamidine. ATP + 5'-Phosphoribosyl-N-formylglycinamide + L-Glutamine + H2O <=> ADP + Orthophosphate + 2-(Formamido)-N1-(5'-phosphoribosyl)acetamidine + L-Glutamate (R04463, EC 6.3.5.3). Catalysed by phosphoribosylformylglycinamidine synthase subunit PurS: CEP67_00170; phosphoribosylformylglycinamidine synthase subunit PurQ / glutaminase: CEP67_00175; phosphoribosylformylglycinamidine synthase subunit PurL: purL (CEP67_00180).
5. 2-(Formamido)-N1-(5'-phosphoribosyl)acetamidine => Aminoimidazole ribotide. ATP + 2-(Formamido)-N1-(5'-phosphoribosyl)acetamidine <=> ADP + Orthophosphate + Aminoimidazole ribotide (R04208, EC 6.3.3.1). Catalysed by phosphoribosylformylglycinamidine cyclo-ligase: CEP67_00190.
6. Aminoimidazole ribotide => 5-Carboxyamino-1-(5-phospho-D-ribosyl)imidazole. ATP + Aminoimidazole ribotide + HCO3- <=> ADP + Orthophosphate + 5-Carboxyamino-1-(5-phospho-D-ribosyl)imidazole (R07404, EC 6.3.4.18). Catalysed by 5-(carboxyamino)imidazole ribonucleotide synthase: CEP67_00160.
7. 5-Carboxyamino-1-(5-phospho-D-ribosyl)imidazole <=> 1-(5-Phospho-D-ribosyl)-5-amino-4-imidazolecarboxylate (R07405, EC 5.4.99.18). Catalysed by 5-(carboxyamino)imidazole ribonucleotide mutase: purE (CEP67_00155).
8. 1-(5-Phospho-D-ribosyl)-5-amino-4-imidazolecarboxylate <=> 1-(5'-Phosphoribosyl)-5-amino-4-(N-succinocarboxamide)-imidazole. ATP + 1-(5-Phospho-D-ribosyl)-5-amino-4-imidazolecarboxylate + L-Aspartate <=> ADP + Orthophosphate + 1-(5'-Phosphoribosyl)-5-amino-4-(N-succinocarboxamide)-imidazole (R04591, EC 6.3.2.6). Catalysed by phosphoribosylaminoimidazole-succinocarboxamide synthase: CEP67_00165.
9. 1-(5'-Phosphoribosyl)-5-amino-4-(N-succinocarboxamide)-imidazole <=> 1-(5'-Phosphoribosyl)-5-amino-4-imidazolecarboxamide. 1-(5'-Phosphoribosyl)-5-amino-4-(N-succinocarboxamide)-imidazole <=> Fumarate + 1-(5'-Phosphoribosyl)-5-amino-4-imidazolecarboxamide (R04559, EC 4.3.2.2). Catalysed by adenylosuccinate lyase: CEP67_03980.
10. 1-(5'-Phosphoribosyl)-5-amino-4-imidazolecarboxamide => 1-(5'-Phosphoribosyl)-5-formamido-4-imidazolecarboxamide. 10-Formyltetrahydrofolate + 1-(5'-Phosphoribosyl)-5-amino-4-imidazolecarboxamide <=> Tetrahydrofolate + 1-(5'-Phosphoribosyl)-5-formamido-4-imidazolecarboxamide (R04560, EC 2.1.2.3). Catalysed by phosphoribosylaminoimidazolecarboxamide formyltransferase / IMP cyclohydrolase: purH (CEP67_00200).
11. 1-(5'-Phosphoribosyl)-5-formamido-4-imidazolecarboxamide <=> IMP. IMP + H2O <=> 1-(5'-Phosphoribosyl)-5-formamido-4-imidazolecarboxamide (R01127, EC 3.5.4.10). Catalysed by phosphoribosylaminoimidazolecarboxamide formyltransferase / IMP cyclohydrolase: purH.

## Guanine ribonucleotide biosynthesis, IMP => GDP,GTP (module M00050, complete in this genome)
1. IMP => Xanthosine 5'-phosphate. IMP + NAD+ + H2O <=> Xanthosine 5'-phosphate + NADH + H+ (R01130, EC 1.1.1.205). Catalysed by IMP dehydrogenase: CEP67_08915.
2. Xanthosine 5'-phosphate => GMP. ATP + Xanthosine 5'-phosphate + Ammonia <=> AMP + Diphosphate + GMP (R01230, EC 6.3.5.2). Catalysed by GMP synthase (glutamine-hydrolysing): CEP67_08920. Alternatively: ATP + Xanthosine 5'-phosphate + L-Glutamine + H2O <=> AMP + Diphosphate + GMP + L-Glutamate (R01231, EC 6.3.5.2). Catalysed by GMP synthase (glutamine-hydrolysing): CEP67_08920.
3. GMP <=> GDP. ATP + GMP <=> ADP + GDP (R00332, EC 2.7.4.8). Catalysed by guanylate kinase: CEP67_00730.
4. GDP <=> GTP. ATP + GDP <=> ADP + GTP (R00330, EC 2.7.4.6). Catalysed by nucleoside-diphosphate kinase: CEP67_01885.

## Adenine ribonucleotide biosynthesis, IMP => ADP,ATP (module M00049, complete in this genome)
1. IMP => N6-(1,2-Dicarboxyethyl)-AMP. GTP + IMP + L-Aspartate <=> GDP + Orthophosphate + N6-(1,2-Dicarboxyethyl)-AMP (R01135, EC 6.3.4.4). Catalysed by adenylosuccinate synthase: CEP67_08560.
2. N6-(1,2-Dicarboxyethyl)-AMP => AMP. N6-(1,2-Dicarboxyethyl)-AMP <=> Fumarate + AMP (R01083, EC 4.3.2.2). Catalysed by adenylosuccinate lyase: CEP67_03980.
3. AMP <=> ADP. ATP + AMP <=> 2 ADP (R00127, EC 2.7.4.3). Catalysed by adenylate kinase: CEP67_05055.
4. ADP <=> ATP. ATP + NDP <=> ADP + Nucleoside triphosphate (R00331, EC 2.7.4.6). Catalysed by nucleoside-diphosphate kinase: CEP67_01885.

## Deoxyribonucleotide biosynthesis, ADP/GDP/CDP/UDP => dATP/dGTP/dCTP/dUTP (module M00053, complete in this genome)
1. ADP => dADP. dADP + Thioredoxin disulfide + H2O <=> Thioredoxin + ADP (R02017, EC 1.17.4.1). Catalysed by ribonucleoside-diphosphate reductase alpha chain: CEP67_10615; ribonucleoside-diphosphate reductase beta chain: nrdF (CEP67_10620).
2. dADP <=> dATP. ATP + dADP <=> ADP + dATP (R01137, EC 2.7.4.6). Catalysed by nucleoside-diphosphate kinase: CEP67_01885.
3. New starting compound: GDP => dGDP. dGDP + Thioredoxin disulfide + H2O <=> GDP + Thioredoxin (R02019, EC 1.17.4.1). Catalysed by ribonucleoside-diphosphate reductase alpha chain: CEP67_10615; ribonucleoside-diphosphate reductase beta chain: nrdF.
4. dGDP <=> dGTP. ATP + dGDP <=> ADP + dGTP (R01857, EC 2.7.4.6). Catalysed by nucleoside-diphosphate kinase: CEP67_01885.
5. New starting compound: CDP => dCDP. dCDP + Thioredoxin disulfide + H2O <=> Thioredoxin + CDP (R02024, EC 1.17.4.1). Catalysed by ribonucleoside-diphosphate reductase alpha chain: CEP67_10615; ribonucleoside-diphosphate reductase beta chain: nrdF.
6. dCDP => dCTP. ATP + dCDP <=> ADP + dCTP (R02326, EC 2.7.4.6). Catalysed by nucleoside-diphosphate kinase: CEP67_01885.
7. New starting compound: UDP => dUDP. dUDP + Thioredoxin disulfide + H2O <=> Thioredoxin + UDP (R02018, EC 1.17.4.1). Catalysed by ribonucleoside-diphosphate reductase alpha chain: CEP67_10615; ribonucleoside-diphosphate reductase beta chain: nrdF.
8. dUDP => dUTP. ATP + dUDP <=> ADP + dUTP (R02331, EC 2.7.4.6). Catalysed by nucleoside-diphosphate kinase: CEP67_01885.

## Further reactions
  Adenosine => Inosine. Adenosine + H2O <=> Inosine + Ammonia (R01560, EC 3.5.4.4). Catalysed by purine-nucleoside/S-methyl-5'-thioadenosine phosphorylase / adenosine deaminase: pgeF (CEP67_00635).
  Inosine <=> Hypoxanthine. Inosine + Orthophosphate <=> Hypoxanthine + alpha-D-Ribose 1-phosphate (R01863, EC 2.4.2.1). Catalysed by purine-nucleoside phosphorylase: deoD (CEP67_04710); purine-nucleoside/S-methyl-5'-thioadenosine phosphorylase / adenosine deaminase: pgeF.
  Guanosine <=> Guanine. Guanosine + Orthophosphate <=> Guanine + alpha-D-Ribose 1-phosphate (R02147, EC 2.4.2.1). Catalysed by purine-nucleoside phosphorylase: deoD; purine-nucleoside/S-methyl-5'-thioadenosine phosphorylase / adenosine deaminase: pgeF.
  D-Ribose 5-phosphate => 5-Phospho-alpha-D-ribose 1-diphosphate. ATP + D-Ribose 5-phosphate <=> AMP + 5-Phospho-alpha-D-ribose 1-diphosphate (R01049, EC 2.7.6.1). Catalysed by ribose-phosphate pyrophosphokinase: CEP67_09235.
  1-(5'-Phosphoribosyl)-5-amino-4-imidazolecarboxamide <=> 5-Amino-4-imidazolecarboxyamide. 1-(5'-Phosphoribosyl)-5-amino-4-imidazolecarboxamide + Diphosphate <=> 5-Amino-4-imidazolecarboxyamide + 5-Phospho-alpha-D-ribose 1-diphosphate (R04378, EC 2.4.2.7). Catalysed by adenine phosphoribosyltransferase: CEP67_02645.
  Hypoxanthine => IMP. IMP + Diphosphate <=> Hypoxanthine + 5-Phospho-alpha-D-ribose 1-diphosphate (R01132, EC 2.4.2.8). Catalysed by hypoxanthine phosphoribosyltransferase: hpt (CEP67_09310).
  Adenine <=> Deoxyadenosine. Deoxyadenosine + Orthophosphate <=> Adenine + 2-Deoxy-D-ribose 1-phosphate (R02557, EC 2.4.2.1). Catalysed by purine-nucleoside phosphorylase: deoD.
  Deoxyadenosine => dAMP. ATP + Deoxyadenosine <=> ADP + dAMP (R02089, EC 2.7.1.76). Catalysed by deoxyadenosine/deoxycytidine kinase: CEP67_09820.
  dAMP <=> dADP. ATP + dAMP <=> ADP + dADP (R01547, EC 2.7.4.3). Catalysed by adenylate kinase: CEP67_05055.
  Deoxyinosine <=> Hypoxanthine. Deoxyinosine + Orthophosphate <=> Hypoxanthine + 2-Deoxy-D-ribose 1-phosphate (R02748, EC 2.4.2.1). Catalysed by purine-nucleoside phosphorylase: deoD.
  AMP <=> Adenine. AMP + Diphosphate <=> Adenine + 5-Phospho-alpha-D-ribose 1-diphosphate (R00190, EC 2.4.2.7). Catalysed by adenine phosphoribosyltransferase: CEP67_02645.
  Adenosine <=> Adenine. Adenosine + Orthophosphate <=> Adenine + alpha-D-Ribose 1-phosphate (R01561, EC 2.4.2.1). Catalysed by purine-nucleoside phosphorylase: deoD; purine-nucleoside/S-methyl-5'-thioadenosine phosphorylase / adenosine deaminase: pgeF.
  Xanthine => Xanthosine 5'-phosphate. Xanthosine 5'-phosphate + Diphosphate <=> Xanthine + 5-Phospho-alpha-D-ribose 1-diphosphate (R02142, EC 2.4.2.22, 2.4.2.8). Catalysed by hypoxanthine phosphoribosyltransferase: hpt; xanthine phosphoribosyltransferase: xpt (CEP67_08905).
  Xanthosine <=> Xanthine. Xanthosine + Orthophosphate <=> Xanthine + alpha-D-Ribose 1-phosphate (R02297, EC 2.4.2.1). Catalysed by purine-nucleoside phosphorylase: deoD.
  Urea => HCO3- + Ammonia. Urea + 2 H2O <=> HCO3- + 2 Ammonia (R13420, EC 3.5.1.5). Catalysed by urease subunit alpha: ureC (CEP67_06990); urease subunit beta: CEP67_06985; urease subunit gamma: CEP67_06980.
  P1,P4-Bis(5'-adenosyl)tetraphosphate => ADP. P1,P4-Bis(5'-adenosyl)tetraphosphate + H2O <=> 2 ADP (R00125, EC 3.6.1.41). Catalysed by bis(5'-nucleosyl)-tetraphosphatase (symmetrical): CEP67_02430.
  GMP => IMP. IMP + Ammonia + NADP+ <=> GMP + NADPH + H+ (R01134, EC 1.7.1.7). Catalysed by GMP reductase: guaC (CEP67_11255).
  Guanine => GMP. GMP + Diphosphate <=> Guanine + 5-Phospho-alpha-D-ribose 1-diphosphate (R01229, EC 2.4.2.22, 2.4.2.8). Catalysed by hypoxanthine phosphoribosyltransferase: hpt; xanthine phosphoribosyltransferase: xpt.
  dGTP => dGMP. dGTP + H2O <=> dGMP + Diphosphate (R01855, EC 3.6.1.-). Catalysed by XTP/dITP diphosphohydrolase: CEP67_00555.
  Deoxyguanosine <=> dGMP. ATP + Deoxyguanosine <=> ADP + dGMP (R01967, EC 2.7.1.113). Catalysed by deoxyguanosine kinase: CEP67_09825.
  dGMP <=> dGDP. ATP + dGMP <=> ADP + dGDP (R02090, EC 2.7.4.8). Catalysed by guanylate kinase: CEP67_00730.
  N6-Succino-2-amino-2'-deoxyadenylate => dZMP. N6-Succino-2-amino-2'-deoxyadenylate <=> dZMP + Fumarate (R12851, EC 4.3.2.2). Catalysed by adenylosuccinate lyase: CEP67_03980.
  dZMP => dZDP. dZMP + ATP <=> dZDP + ADP (R12852, EC 2.7.4.8). Catalysed by guanylate kinase: CEP67_00730.
  dZDP => dZTP. dZDP + ATP <=> dZTP + ADP (R12853, EC 2.7.4.6). Catalysed by nucleoside-diphosphate kinase: CEP67_01885.
  Deoxyguanosine <=> Guanine. Deoxyguanosine + Orthophosphate <=> Guanine + 2-Deoxy-D-ribose 1-phosphate (R01969, EC 2.4.2.1). Catalysed by purine-nucleoside phosphorylase: deoD.
  GTP => Guanosine 3'-diphosphate 5'-triphosphate. ATP + GTP <=> AMP + Guanosine 3'-diphosphate 5'-triphosphate (R00429, EC 2.7.6.5). Catalysed by GTP diphosphokinase / guanosine-3',5'-bis(diphosphate) 3'-diphosphatase: CEP67_02640; GTP pyrophosphokinase: CEP67_11825.
  Guanosine 3',5'-bis(diphosphate) <=> GDP. Guanosine 3',5'-bis(diphosphate) + H2O <=> GDP + Diphosphate (R00336, EC 3.1.7.2). Catalysed by GTP diphosphokinase / guanosine-3',5'-bis(diphosphate) 3'-diphosphatase: CEP67_02640.
  IDP <=> ITP. ATP + IDP <=> ADP + ITP (R00722, EC 2.7.4.6). Catalysed by nucleoside-diphosphate kinase: CEP67_01885.
  ITP => IMP. ITP + H2O <=> IMP + Diphosphate (R00720, EC 3.6.1.66). Catalysed by XTP/dITP diphosphohydrolase: CEP67_00555.
  ADP-ribose => D-Ribose 5-phosphate. ADP-ribose + H2O <=> AMP + D-Ribose 5-phosphate (R01054, EC 3.6.1.13, 3.6.1.-). Catalysed by ADP-ribose diphosphatase: CEP67_02005.
  alpha-D-Ribose 1-phosphate <=> D-Ribose 5-phosphate (R01057, EC 5.4.2.2, 5.4.2.7). Catalysed by phosphoglucomutase: CEP67_00115; phosphopentomutase: deoB (CEP67_04700).
  XTP => Xanthosine 5'-phosphate. XTP + H2O <=> Xanthosine 5'-phosphate + Diphosphate (R02720, EC 3.6.1.66). Catalysed by XTP/dITP diphosphohydrolase: CEP67_00555.
  dIDP <=> dITP. ATP + dIDP <=> ADP + dITP (R03530, EC 2.7.4.6). Catalysed by nucleoside-diphosphate kinase: CEP67_01885.
  dITP => 2'-Deoxyinosine 5'-phosphate. dITP + H2O <=> 2'-Deoxyinosine 5'-phosphate + Diphosphate (R03531, EC 3.6.1.66). Catalysed by XTP/dITP diphosphohydrolase: CEP67_00555.
  2',3'-Cyclic AMP => 3'-AMP. 2',3'-Cyclic AMP + H2O <=> 3'-AMP (R03537, EC 3.1.4.16). Catalysed by 2',3'-cyclic-nucleotide 2'-phosphodiesterase / 3'-nucleotidase: CEP67_11915; 2',3'-cyclic-nucleotide 2'-phosphodiesterase: CEP67_01125.
  3'-AMP => Adenosine. 3'-AMP + H2O <=> Adenosine + Orthophosphate (R01562, EC 3.1.3.6). Catalysed by 2',3'-cyclic-nucleotide 2'-phosphodiesterase / 3'-nucleotidase: CEP67_11915.
  2',3'-Cyclic GMP => Guanosine 3'-phosphate. 2',3'-Cyclic GMP + H2O <=> Guanosine 3'-phosphate (R05135, EC 3.1.4.16). Catalysed by 2',3'-cyclic-nucleotide 2'-phosphodiesterase / 3'-nucleotidase: CEP67_11915; 2',3'-cyclic-nucleotide 2'-phosphodiesterase: CEP67_01125.
  Guanosine 3'-phosphate => Guanosine. Guanosine 3'-phosphate + H2O <=> Guanosine + Orthophosphate (R02148, EC 3.1.3.6). Catalysed by 2',3'-cyclic-nucleotide 2'-phosphodiesterase / 3'-nucleotidase: CEP67_11915.
  Sulfate => Adenylyl sulfate. ATP + Sulfate <=> Diphosphate + Adenylyl sulfate (R00529, EC 2.7.7.4). Catalysed by sulfate adenylyltransferase: sat (CEP67_07490).
  Adenylyl sulfate => 3'-Phosphoadenylyl sulfate. ATP + Adenylyl sulfate <=> ADP + 3'-Phosphoadenylyl sulfate (R00509, EC 2.7.1.25). Catalysed by adenylylsulfate kinase: cysC (CEP67_07485).

## Modules complete in this genome
  De novo purine biosynthesis, PRPP + glutamine => IMP (M00048)
  Adenine ribonucleotide biosynthesis, IMP => ADP,ATP (M00049)
  Guanine ribonucleotide biosynthesis, IMP => GDP,GTP (M00050)
  Deoxyribonucleotide biosynthesis, ADP/GDP/CDP/UDP => dATP/dGTP/dCTP/dUTP (M00053)
  PRPP biosynthesis, ribose-5P => PRPP (M00005)
